Homologous recombination - Spiroplasma phoeniceum
KEGG pathway sphh03440
Organism: Spiroplasma phoeniceum (Prokaryotes > Bacteria > Mycoplasmatota > Spiroplasma)
Genes are placed on KEGG's reference pathway by orthology. The organism may not use every step.
Class: Genetic Information Processing > Replication and repair

[Genes]
* SDAV_001171: putative single-strand DNA-binding protein [K03111]
* SDAV_001192: putative single-strand binding protein SSB [K03111]
* SDAV_001235: putative single-strand binding protein SSB [K03111]
* SDAV_002076: putative single-strand binding protein SSB [K03111]
* SDAV_002105: putative single-strand binding protein SSB [K03111]
* SDAV_00772: putative single-strand binding protein SSB [K03111]
* SDAV_002143: putative single-strand binding protein SSB [K03111]
* SDAV_0073: putative single-strand binding protein SSB [K03111]
* SDAV_00981: putative single-strand binding protein SSB [K03111]
* SDAV_00214: putative single-strand binding protein SSB [K03111]
* SDAV_00569: DNA repair protein recO [K03584]
* SDAV_002221: DNA polymerase I [K02335; EC 2.7.7.7]
* SDAV_001377: putative exodeoxyribonuclease V alpha subunit [K03581; EC 3.1.11.5]
* SDAV_00571: DNA polymerase III subunit alpha (PolC) [K03763; EC 2.7.7.7]
* dnaN (SDAV_002): DNA polymerase III subunit beta [K02338; EC 2.7.7.7]
* dnaX (SDAV_007): DNA polymerase III gamma/tau subunits [K02343; EC 2.7.7.7]
* SDAV_00953: DNA polymerase III subunit delta [K02340; EC 2.7.7.7]
* holB (SDAV_0011): DNA polymerase III subunit delta' [K02341; EC 2.7.7.7]
